A KEGG organism pathway
Organism: Desulfosarcina ovata subsp. sediminis (Prokaryotes > Bacteria > Thermodesulfobacteriota > Desulfosarcina)
The steps and any description are KEGG's general ones. This genome's genes are matched to them by orthology.

[Reactions]
* 2-Oxo-3-hydroxy-4-phosphobutanoate <=> O-Phospho-4-hydroxy-L-threonine. O-Phospho-4-hydroxy-L-threonine + 2-Oxoglutarate <=> 2-Oxo-3-hydroxy-4-phosphobutanoate + L-Glutamate (R05085, EC 2.6.1.52). Catalysed by phosphoserine aminotransferase: serC (DSCO28_35370).
* 3-Amino-2-oxopropyl phosphate => Pyridoxine phosphate. 3-Amino-2-oxopropyl phosphate + 1-Deoxy-D-xylulose 5-phosphate <=> Pyridoxine phosphate + Orthophosphate + 2 H2O (R05838, EC 2.6.99.2). Catalysed by pyridoxine 5-phosphate synthase: pdxJ (DSCO28_11900).
* Pyridoxine phosphate => Pyridoxal phosphate. Pyridoxine phosphate + Oxygen <=> Hydrogen peroxide + Pyridoxal phosphate (R00278, EC 1.4.3.5). Catalysed by pyridoxamine 5'-phosphate oxidase: DSCO28_51370.
* D-Ribose 5-phosphate + D-Glyceraldehyde 3-phosphate + L-Glutamine => Pyridoxal phosphate. D-Ribose 5-phosphate + D-Glyceraldehyde 3-phosphate + L-Glutamine <=> Pyridoxal phosphate + L-Glutamate + 3 H2O + Orthophosphate (R10089, EC 4.3.3.6). Catalysed by pyridoxal 5'-phosphate synthase pdxS subunit: pdxS (DSCO28_46840); pyridoxal 5'-phosphate synthase pdxT subunit: pdxT (DSCO28_46850).
* O-Phospho-4-hydroxy-L-threonine => 4-Hydroxy-L-threonine. O-Phospho-4-hydroxy-L-threonine + H2O <=> 4-Hydroxy-L-threonine + Orthophosphate (R05086, EC 4.2.3.1). Catalysed by threonine synthase: thrC_1 (DSCO28_35110), thrC_2 (DSCO28_65470).
* Pyridoxine <=> Pyridoxal. Pyridoxine + Oxygen <=> Pyridoxal + Hydrogen peroxide (R01711, EC 1.4.3.5). Catalysed by pyridoxamine 5'-phosphate oxidase: DSCO28_51370.
* Pyridoxamine phosphate => Pyridoxal phosphate. Pyridoxamine phosphate + H2O + Oxygen <=> Pyridoxal phosphate + Ammonia + Hydrogen peroxide (R00277, EC 1.4.3.5). Catalysed by pyridoxamine 5'-phosphate oxidase: DSCO28_51370.
* Pyridoxamine <=> Pyridoxal. Pyridoxamine + H2O + Oxygen <=> Pyridoxal + Ammonia + Hydrogen peroxide (R01710, EC 1.4.3.5). Catalysed by pyridoxamine 5'-phosphate oxidase: DSCO28_51370.

The pathway described above: Vitamin B6 metabolism - Desulfosarcina ovata subsp. sediminis
KEGG pathway dov00750
Class: Metabolism > Metabolism of cofactors and vitamins

[Modules complete in this genome]
* Pyridoxal phosphate biosynthesis, R5P + glyceraldehyde-3P + glutamine => pyridoxal-P (M00916)
